A KEGG organism pathway
Organism: Roseovarius phycicola (Prokaryotes > Bacteria > Alphaproteobacteria > Roseovarius)
Genes are placed on KEGG's reference pathway by orthology. The organism may not use every step.
Only part of this genome's gene assignments is listed here.

Reaction sequence 1:
1) Propanoyl-CoA => (S)-Methylmalonyl-CoA. ATP + Propanoyl-CoA + HCO3- <=> ADP + Orthophosphate + (S)-Methylmalonyl-CoA (R01859, EC 6.4.1.3). Catalysed by propionyl-CoA carboxylase alpha subunit: RZ517_07380; propionyl-CoA carboxylase beta subunit: RZ517_07340.
2) (S)-Methylmalonyl-CoA <=> (R)-Methylmalonyl-CoA. (R)-Methylmalonyl-CoA <=> (S)-Methylmalonyl-CoA (R02765, EC 5.1.99.1). Catalysed by methylmalonyl-CoA/ethylmalonyl-CoA epimerase: mce (RZ517_15455).
3) (R)-Methylmalonyl-CoA <=> Succinyl-CoA (R00833, EC 5.4.99.2). Catalysed by methylmalonyl-CoA mutase: scpA (RZ517_07400).

Further reactions:
- Propenoyl-CoA <=> 3-Hydroxypropionyl-CoA. 3-Hydroxypropionyl-CoA <=> Propenoyl-CoA + H2O (R03045, EC 4.2.1.17). Catalysed by 3-hydroxyacyl-CoA dehydrogenase / enoyl-CoA hydratase / 3-hydroxybutyryl-CoA epimerase: RZ517_14330.
- 3-Oxopropanoate => Acetyl-CoA. 3-Oxopropanoate + CoA + NAD+ <=> Acetyl-CoA + CO2 + NADH + H+ (R00705, EC 1.2.1.18, 1.2.1.27). Catalysed by malonate-semialdehyde dehydrogenase (acetylating) / methylmalonate-semialdehyde dehydrogenase: RZ517_09100.
- 3-Oxopropanoate => Acetyl-CoA. 3-Oxopropanoate + CoA + NADP+ <=> Acetyl-CoA + CO2 + NADPH + H+ (R00706, EC 1.2.1.18). Catalysed by malonate-semialdehyde dehydrogenase (acetylating) / methylmalonate-semialdehyde dehydrogenase: RZ517_09100.
- (Z)-But-2-ene-1,2,3-tricarboxylate <=> (2S,3R)-3-Hydroxybutane-1,2,3-tricarboxylate. (2S,3R)-3-Hydroxybutane-1,2,3-tricarboxylate <=> (Z)-But-2-ene-1,2,3-tricarboxylate + H2O (R04425, EC 4.2.1.99). Catalysed by aconitate hydratase A / 2-methylisocitrate dehydratase: acnA (RZ517_03800).
- Propanoyl-CoA <=> Propionyladenylate. Propionyladenylate + CoA <=> AMP + Propanoyl-CoA (R00926, EC 6.2.1.1, 6.2.1.17). Catalysed by acetyl-CoA synthetase: acs (RZ517_07630), RZ517_12235; propionyl-CoA synthetase: RZ517_16220.
- Propionyladenylate <=> Propanoate. ATP + Propanoate <=> Diphosphate + Propionyladenylate (R01354, EC 6.2.1.1, 6.2.1.17). Catalysed by acetyl-CoA synthetase: acs, RZ517_12235; propionyl-CoA synthetase: RZ517_16220.
- Propanoyl-CoA => 2-Oxobutanoate. 2 Oxidized ferredoxin + 2-Oxobutanoate + CoA <=> 2 Reduced ferredoxin + Propanoyl-CoA + CO2 + 2 H+ (R01199, EC 1.2.7.1). Catalysed by pyruvate ferredoxin oxidoreductase alpha subunit: RZ517_07770; pyruvate ferredoxin oxidoreductase beta subunit: RZ517_07775; pyruvate ferredoxin oxidoreductase gamma subunit: RZ517_07765.
- Propanoyl phosphate <=> Propanoyl-CoA. Propanoyl-CoA + Orthophosphate <=> Propanoyl phosphate + CoA (R00921, EC 2.3.1.8). Catalysed by phosphate acetyltransferase: pta (RZ517_00065).
- Enzyme N6-(dihydrolipoyl)lysine => Enzyme N6-(lipoyl)lysine. Enzyme N6-(dihydrolipoyl)lysine + NAD+ <=> Enzyme N6-(lipoyl)lysine + NADH + H+ (R07618, EC 1.8.1.4). Catalysed by dihydrolipoyl dehydrogenase: lpdA (RZ517_01895), lpdA (RZ517_09045).
- Propenoyl-CoA => Propanoyl-CoA. Propanoyl-CoA + NADP+ <=> Propenoyl-CoA + NADPH + H+ (R00919, EC 1.3.1.-). Catalysed by acrylyl-CoA reductase (NADPH): acuI (RZ517_12500).
- Acetyl-CoA => Malonyl-CoA. ATP + Acetyl-CoA + HCO3- <=> ADP + Orthophosphate + Malonyl-CoA (R00742, EC 6.4.1.2). Catalysed by acetyl-CoA carboxylase carboxyl transferase subunit alpha: RZ517_17735; acetyl-CoA carboxylase carboxyl transferase subunit beta: accD (RZ517_03435); acetyl-CoA carboxylase biotin carboxyl carrier protein: accB (RZ517_12885).
- Malonyl-CoA => Acetyl-CoA. Malonyl-CoA <=> Acetyl-CoA + CO2 (R00233, EC 4.1.1.9). Catalysed by malonyl-CoA decarboxylase: RZ517_07905.
- (S)-Methylmalonate semialdehyde => Propanoyl-CoA. (S)-Methylmalonate semialdehyde + CoA + NAD+ <=> Propanoyl-CoA + CO2 + NADH + H+ (R00935, EC 1.2.1.27). Catalysed by malonate-semialdehyde dehydrogenase (acetylating) / methylmalonate-semialdehyde dehydrogenase: RZ517_09100.
- Succinate <=> Succinyl-CoA. ATP + Succinate + CoA <=> ADP + Orthophosphate + Succinyl-CoA (R00405, EC 6.2.1.5). Catalysed by succinyl-CoA synthetase alpha subunit: sucD (RZ517_01860); succinyl-CoA synthetase beta subunit: sucC (RZ517_01855).

This pathway is Propanoate metabolism - Roseovarius phycicola.
KEGG pathway rphc00640
Class: Metabolism > Carbohydrate metabolism

Modules complete in this genome:
- Propanoyl-CoA metabolism, propanoyl-CoA => succinyl-CoA (M00741)
